Lipid IV(A) biosynthesis in Xenorhabdus vietnamensis

Class: Glycolipid biosynthesis. Proteins placed by automatic annotation (unreviewed entries).

Sub-pathway: lipid IV(A) from (3R)-3-hydroxytetradecanoyl-[acyl-carrier-protein] and UDP-N-acetyl-alpha-D-glucosamine
Step 1 of 6: acyl-[acyl-carrier-protein]--UDP-N-acetylglucosamine O-acyltransferase (EC 2.3.1.129). Genes: lpxA (Xvie_01728, A0A1Y2SD12)
  a (3R)-hydroxyacyl-[ACP] + UDP-N-acetyl-alpha-D-glucosamine = a UDP-3-O-[(3R)-3-hydroxyacyl]-N-acetyl-alpha-D-glucosamine + holo-[ACP] [RHEA:67812]
Step 2 of 6: UDP-3-O-acyl-N-acetylglucosamine deacetylase (EC 3.5.1.108). Genes: lpxC (Xvie_01375, A0A1Y2SEC5)
  a UDP-3-O-[(3R)-3-hydroxyacyl]-N-acetyl-alpha-D-glucosamine + H2O = a UDP-3-O-[(3R)-3-hydroxyacyl]-alpha-D-glucosamine + acetate [RHEA:67816]
Step 3 of 6: UDP-3-O-(3-hydroxymyristoyl)glucosamine N-acyltransferase (EC 2.3.1.191). Genes: lpxD (Xvie_01730, A0A1Y2SF77)
  a UDP-3-O-[(3R)-3-hydroxyacyl]-alpha-D-glucosamine + a (3R)-hydroxyacyl-[ACP] = a UDP-2-N,3-O-bis[(3R)-3-hydroxyacyl]-alpha-D-glucosamine + holo-[ACP] + H(+) [RHEA:53836]
  UDP-3-O-[(3R)-3-hydroxytetradecanoyl]-alpha-D-glucosamine + (3R)-hydroxytetradecanoyl-[ACP] = UDP-2-N,3-O-bis[(3R)-3-hydroxytetradecanoyl]-alpha-D-glucosamine + holo-[ACP] + H(+) [RHEA:17817]
Step 4 of 6: UDP-2,3-diacylglucosamine diphosphatase (EC 3.6.1.54). Genes: lpxH (Xvie_00264, A0A1Y2SK87)
  UDP-2-N,3-O-bis[(3R)-3-hydroxytetradecanoyl]-alpha-D-glucosamine + H2O = 2-N,3-O-bis[(3R)-3-hydroxytetradecanoyl]-alpha-D-glucosaminyl 1-phosphate + UMP + 2 H(+) [RHEA:25213]
Step 5 of 6: lipid-A-disaccharide synthase (EC 2.4.1.182). Genes: lpxB (Xvie_01727, A0A1Y2SD40)
  a lipid X + a UDP-2-N,3-O-bis[(3R)-3-hydroxyacyl]-alpha-D-glucosamine = a lipid A disaccharide + UDP + H(+) [RHEA:67828]
  2-N,3-O-bis[(3R)-3-hydroxytetradecanoyl]-alpha-D-glucosaminyl 1-phosphate + UDP-2-N,3-O-bis[(3R)-3-hydroxytetradecanoyl]-alpha-D-glucosamine = lipid A disaccharide (E. coli) + UDP + H(+) [RHEA:22668]
Step 6 of 6: tetraacyldisaccharide 4'-kinase (EC 2.7.1.130). Genes: lpxK (Xvie_03237, A0A1Y2SAP2)
  a lipid A disaccharide + ATP = a lipid IVA + ADP + H(+) [RHEA:67840]
